DTDP-L-rhamnose biosynthesis in Rhodovulum bhavnagarense

Class: Carbohydrate biosynthesis. Proteins placed by automatic annotation (unreviewed entries).

Member: dTDP-4-dehydrorhamnose 3,5-epimerase (EC 5.1.3.13). Genes: EV663_101679 (A0A4R2RI24), EV663_11515 (A0A4R2RKP9)
  dTDP-4-dehydro-6-deoxy-alpha-D-glucose = dTDP-4-dehydro-beta-L-rhamnose [RHEA:16969]
Member: dTDP-4-dehydrorhamnose reductase (EC 1.1.1.133). Genes: EV663_101681 (A0A4R2RI21)
  dTDP-beta-L-rhamnose + NADP(+) = dTDP-4-dehydro-beta-L-rhamnose + NADPH + H(+) [RHEA:21796]
